# Mycolic acid biosynthesis - Streptococcus sp. NPS 308
KEGG pathway strn00074
Organism: Streptococcus sp. NPS 308 (Prokaryotes > Bacteria > Bacilli > Streptococcus)
Derived from the reference map by orthology, which does not show that the pathway is active here.
Class: Metabolism > Lipid metabolism

## Reactions
- Malonyl-CoA + Acyl-carrier protein => Malonyl-[acyl-carrier protein]. Malonyl-CoA + Acyl-carrier protein <=> CoA + Malonyl-[acyl-carrier protein] (R01626, EC 2.3.1.39). Catalysed by [acyl-carrier-protein] S-malonyltransferase: fabD (SNAG_1546).
- Apo-[acyl-carrier protein] => Acyl-carrier protein. CoA + Apo-[acyl-carrier protein] <=> Adenosine 3',5'-bisphosphate + Acyl-carrier protein (R01625, EC 2.7.8.7). Catalysed by holo-[acyl-carrier protein] synthase: acpS (SNAG_0537).

## Other genes on the map
- acpP (SNAG_0089): acyl carrier protein [K02078]
- acpA_2 (SNAG_1548): acyl carrier protein [K02078]
